Arginine and proline metabolism - Roseitalea porphyridii
KEGG pathway rpod00330
Organism: Roseitalea porphyridii (Prokaryotes > Bacteria > Alphaproteobacteria > Roseitalea)
The steps and any description are KEGG's general ones. This genome's genes are matched to them by orthology.
Class: Metabolism > Amino acid metabolism

## Proline biosynthesis, glutamate => proline (module M00015, complete in this genome)
1. L-Glutamate => L-Glutamyl 5-phosphate. ATP + L-Glutamate <=> ADP + L-Glutamyl 5-phosphate (R00239, EC 2.7.2.11). Catalysed by glutamate 5-kinase: E0E05_16475.
2. L-Glutamyl 5-phosphate => L-Glutamate 5-semialdehyde. L-Glutamate 5-semialdehyde + Orthophosphate + NADP+ <=> L-Glutamyl 5-phosphate + NADPH + H+ (R03313, EC 1.2.1.41). Catalysed by glutamate-5-semialdehyde dehydrogenase: E0E05_16480.
3. L-Glutamate 5-semialdehyde <=> (S)-1-Pyrroline-5-carboxylate. L-Glutamate 5-semialdehyde <=> (S)-1-Pyrroline-5-carboxylate + H2O (R03314). Non-enzymatic.
4. (S)-1-Pyrroline-5-carboxylate <=> L-Proline. L-Proline + NADP+ <=> (S)-1-Pyrroline-5-carboxylate + NADPH + H+ (R01251, EC 1.5.1.2). Catalysed by pyrroline-5-carboxylate reductase: E0E05_02580.

## Proline degradation, proline => glutamate (module M00970, complete in this genome)
1. L-Proline => (S)-1-Pyrroline-5-carboxylate. L-Proline + Quinone <=> (S)-1-Pyrroline-5-carboxylate + Hydroquinone (R01253, EC 1.5.5.2). Catalysed by proline dehydrogenase: E0E05_15380; RHH-type transcriptional regulator, proline utilization regulon repressor / proline dehydrogenase / delta 1-pyrroline-5-carboxylate dehydrogenase: putA (E0E05_11950).
2. (S)-1-Pyrroline-5-carboxylate <=> L-Glutamate 5-semialdehyde. L-Glutamate 5-semialdehyde <=> (S)-1-Pyrroline-5-carboxylate + H2O (R03314). Non-enzymatic.
3. L-Glutamate 5-semialdehyde => L-Glutamate. L-Glutamate 5-semialdehyde + NADP+ + H2O <=> L-Glutamate + NADPH + H+ (R13148, EC 1.2.1.88). Catalysed by RHH-type transcriptional regulator, proline utilization regulon repressor / proline dehydrogenase / delta 1-pyrroline-5-carboxylate dehydrogenase: putA.

## Polyamine biosynthesis, arginine => agmatine => putrescine => spermidine (module M00133, partly present)
1. L-Arginine => Agmatine. Reaction R00566. No gene is listed for this step.
2. Agmatine => Putrescine. Agmatine + H2O <=> Putrescine + Urea (R01157, EC 3.5.3.11). Catalysed by agmatinase: speB (E0E05_07090).
3. New starting compound: S-Adenosyl-L-methionine => S-Adenosylmethioninamine. S-Adenosyl-L-methionine + H+ <=> S-Adenosylmethioninamine + CO2 (R00178, EC 4.1.1.50). Catalysed by S-adenosylmethionine decarboxylase: speD (E0E05_17030).
4. S-Adenosylmethioninamine + Putrescine => Spermidine. S-Adenosylmethioninamine + Putrescine <=> 5'-Methylthioadenosine + Spermidine (R01920, EC 2.5.1.16). Catalysed by spermidine synthase: E0E05_17025.

## Further reactions
- N4-Acetylaminobutanal => 4-Acetamidobutanoate. N4-Acetylaminobutanal + NAD+ + H2O <=> 4-Acetamidobutanoate + NADH + H+ (R05050, EC 1.2.1.3). Catalysed by aldehyde dehydrogenase (NAD+): E0E05_03145, E0E05_02695, E0E05_06140.
- gamma-L-Glutamylputrescine => gamma-Glutamyl-gamma-aminobutyraldehyde. gamma-L-Glutamylputrescine + H2O + Oxygen <=> gamma-Glutamyl-gamma-aminobutyraldehyde + Ammonia + Hydrogen peroxide (R07415, EC 1.4.3.-). Catalysed by gamma-glutamylputrescine oxidase: E0E05_02380.
- (S)-1-Pyrroline-5-carboxylate <=> L-Proline. L-Proline + NAD+ <=> (S)-1-Pyrroline-5-carboxylate + NADH + H+ (R01248, EC 1.5.1.2). Catalysed by pyrroline-5-carboxylate reductase: E0E05_02580.
- L-Ornithine => Putrescine. L-Ornithine <=> Putrescine + CO2 (R00670, EC 4.1.1.17). Catalysed by ornithine decarboxylase: E0E05_02690.
- 4-Aminobutyraldehyde => 4-Aminobutanoate. 4-Aminobutyraldehyde + NADP+ + H2O <=> 4-Aminobutanoate + NADPH + H+ (R01986, EC 1.2.1.3). Catalysed by aldehyde dehydrogenase (NAD+): E0E05_03145, E0E05_02695, E0E05_06140.
- 4-Aminobutyraldehyde => 4-Aminobutanoate. 4-Aminobutyraldehyde + NAD+ + H2O <=> 4-Aminobutanoate + NADH + H+ (R02549, EC 1.2.1.3). Catalysed by aldehyde dehydrogenase (NAD+): E0E05_03145, E0E05_02695, E0E05_06140.
- Putrescine => 4-Aminobutyraldehyde. Putrescine + Pyruvate <=> 4-Aminobutyraldehyde + L-Alanine (R08714, EC 2.6.1.113). Catalysed by putrescine---pyruvate transaminase: E0E05_12550.
- Creatinine <=> Creatine. Creatinine + H2O <=> Creatine (R01884, EC 3.5.2.10). Catalysed by creatinine amidohydrolase: E0E05_09035, E0E05_12105.
- Creatinine => N-Methylhydantoin. Creatinine + H2O <=> N-Methylhydantoin + Ammonia (R02922, EC 3.5.4.21). Catalysed by cytosine/creatinine deaminase: E0E05_15395, E0E05_12080.
- N-Methylhydantoin <=> N-Carbamoylsarcosine. ATP + N-Methylhydantoin + 2 H2O <=> ADP + Orthophosphate + N-Carbamoylsarcosine (R03187, EC 3.5.2.14). Catalysed by N-methylhydantoinase A: E0E05_15280, E0E05_10000; N-methylhydantoinase B: E0E05_15275, E0E05_09995.
- L-Glutamate 5-semialdehyde => L-Glutamate. L-Glutamate 5-semialdehyde + NAD+ + H2O <=> L-Glutamate + NADH + H+ (R00245, EC 1.2.1.88). Catalysed by RHH-type transcriptional regulator, proline utilization regulon repressor / proline dehydrogenase / delta 1-pyrroline-5-carboxylate dehydrogenase: putA.
- (S)-1-Pyrroline-5-carboxylate => L-Glutamate. (S)-1-Pyrroline-5-carboxylate + NAD+ + 2 H2O <=> L-Glutamate + NADH + H+ (R00707, EC 1.2.1.88). Catalysed by RHH-type transcriptional regulator, proline utilization regulon repressor / proline dehydrogenase / delta 1-pyrroline-5-carboxylate dehydrogenase: putA.
- L-1-Pyrroline-3-hydroxy-5-carboxylate => Hydroxyproline. Hydroxyproline + NAD+ <=> L-1-Pyrroline-3-hydroxy-5-carboxylate + NADH + H+ (R03291, EC 1.5.1.2). Catalysed by pyrroline-5-carboxylate reductase: E0E05_02580.
- L-1-Pyrroline-3-hydroxy-5-carboxylate => Hydroxyproline. Hydroxyproline + NADP+ <=> L-1-Pyrroline-3-hydroxy-5-carboxylate + NADPH + H+ (R03293, EC 1.5.1.2). Catalysed by pyrroline-5-carboxylate reductase: E0E05_02580.
- L-4-Hydroxyglutamate semialdehyde => L-erythro-4-Hydroxyglutamate. L-erythro-4-Hydroxyglutamate + NADH + H+ <=> L-4-Hydroxyglutamate semialdehyde + NAD+ + H2O (R05051, EC 1.2.1.88). Catalysed by RHH-type transcriptional regulator, proline utilization regulon repressor / proline dehydrogenase / delta 1-pyrroline-5-carboxylate dehydrogenase: putA.
- L-erythro-4-Hydroxyglutamate => (4R)-4-Hydroxy-2-oxoglutarate. L-erythro-4-Hydroxyglutamate + 2-Oxoglutarate <=> (4R)-4-Hydroxy-2-oxoglutarate + L-Glutamate (R05052, EC 2.6.1.1). Catalysed by aspartate aminotransferase: E0E05_13480, E0E05_14950.
- L-erythro-4-Hydroxyglutamate => (4R)-4-Hydroxy-2-oxoglutarate. D-Aspartate + (4R)-4-Hydroxy-2-oxoglutarate <=> Oxaloacetate + L-erythro-4-Hydroxyglutamate (R05053, EC 2.6.1.21). Catalysed by D-alanine transaminase: E0E05_08950.
- L-1-Pyrroline-3-hydroxy-5-carboxylate => L-erythro-4-Hydroxyglutamate. L-1-Pyrroline-3-hydroxy-5-carboxylate + NAD+ + 2 H2O <=> L-erythro-4-Hydroxyglutamate + NADH + H+ (R04444, EC 1.2.1.88). Catalysed by RHH-type transcriptional regulator, proline utilization regulon repressor / proline dehydrogenase / delta 1-pyrroline-5-carboxylate dehydrogenase: putA.
- L-1-Pyrroline-3-hydroxy-5-carboxylate => L-erythro-4-Hydroxyglutamate. L-1-Pyrroline-3-hydroxy-5-carboxylate + NADP+ + 2 H2O <=> L-erythro-4-Hydroxyglutamate + NADPH + H+ (R04445, EC 1.2.1.88). Catalysed by RHH-type transcriptional regulator, proline utilization regulon repressor / proline dehydrogenase / delta 1-pyrroline-5-carboxylate dehydrogenase: putA.

## Modules complete in this genome
- Proline biosynthesis, glutamate => proline (M00015)
- Proline degradation, proline => glutamate (M00970)
